Organism: Cajanus Cajan
Source: PigeonpeaCyc enzyme list, placed on PMN pathways by enzyme name (computationally predicted pathway/genome database)

Reactions in order:
1. L-quinate + (E)-4-coumaroyl-CoA => trans-5-O-(4-coumaroyl)-D-quinate + coenzyme A (EC 2.3.1.133)
   no enzyme is linked to this step in the database
2. shikimate + (E)-4-coumaroyl-CoA => 4-coumaroylshikimate + coenzyme A (EC 2.3.1.133)
   enzyme: shikimate O-hydroxycinnamoyltransferase, encoded by CAJAN_20439.1, CAJAN_36734.1, CAJAN_36735.1, CAJAN_41289.1, CAJAN_23723.1, CAJAN_38121.1, CAJAN_08394.1, CAJAN_08395.1, CAJAN_47036.1, CAJAN_45811.1, CAJAN_46409.1, CAJAN_48158.1, CAJAN_41675.1, CAJAN_41679.1, CAJAN_23302.1, CAJAN_39300.1, CAJAN_27918.1, CAJAN_33626.1, CAJAN_36076.1, CAJAN_36077.1, CAJAN_26265.1, CAJAN_00714.1, CAJAN_42445.1, CAJAN_42449.1, CAJAN_42450.1
3. 4-coumaroylshikimate + NADPH + dioxygen + H+ => 5-O-caffeoylshikimate + NADP+ + H2O (EC 1.14.13.36)
   enzyme: p-coumaroyl ester 3'-hydroxylase, encoded by CAJAN_26117.1
4. 5-O-caffeoylshikimate + coenzyme A => (E)-caffeoyl-CoA + shikimate (EC 2.3.1)
   enzyme: caffeoyl-CoA:shikimate O-(hydroxycinnamoyl)transferase, encoded by CAJAN_19481.1
5. H+ + trans-5-O-(4-coumaroyl)-D-quinate + dioxygen + NADPH => chlorogenate + H2O + NADP+ (EC 1.14.13.36)
   enzyme: trans-5-O-(4-coumaroyl)-D-quinate,NADPH:oxygen oxidoreductase (3-hydroxylating), encoded by CAJAN_26117.1
   follows step 1
6. chlorogenate + coenzyme A <=> (E)-caffeoyl-CoA + L-quinate (EC 2.3.1)
   no enzyme is linked to this step in the database
7. S-adenosyl-L-methionine + (E)-caffeoyl-CoA => H+ + feruloyl-CoA + S-adenosyl-L-homocysteine (EC 2.1.1.104)
   enzyme: caffeoyl-CoA O-methyltransferase, encoded by CAJAN_31080.1, CAJAN_30073.1, CAJAN_12748.1, CAJAN_14003.1, CAJAN_41123.1, CAJAN_23180.1, CAJAN_23181.1, CAJAN_23182.1, CAJAN_43940.1
   follows step 4

Genes (36): CAJAN_20439.1, CAJAN_36734.1, CAJAN_36735.1, CAJAN_41289.1, CAJAN_23723.1, CAJAN_38121.1, CAJAN_08394.1, CAJAN_08395.1, CAJAN_47036.1, CAJAN_45811.1, CAJAN_46409.1, CAJAN_48158.1, CAJAN_41675.1, CAJAN_41679.1, CAJAN_23302.1, CAJAN_39300.1, CAJAN_27918.1, CAJAN_33626.1, CAJAN_36076.1, CAJAN_36077.1, CAJAN_26265.1, CAJAN_00714.1, CAJAN_42445.1, CAJAN_42449.1, CAJAN_42450.1, CAJAN_26117.1, CAJAN_19481.1, CAJAN_31080.1, CAJAN_30073.1, CAJAN_12748.1, CAJAN_14003.1, CAJAN_41123.1, CAJAN_23180.1, CAJAN_23181.1, CAJAN_23182.1, CAJAN_43940.1

The pathway described above is: chlorogenic acid biosynthesis I

Identifier: PWY-6039
Pathway class: Cinnamate Biosynthesis
Linked pathways: (E)-4-coumaroyl-CoA -> phenylpropanoid biosynthesis, initial reactions
Evidence in the reference record: computational

Summary (from the reference record of this pathway):
Chlorogenic acids (CGAs) are a group of soluble phenolic compounds that are produced by a variety of plants, including Coffea canephora (robusta coffee). CGAs include esters formed between certain hydroxycinnamic acids and quinate or its derivative shikimate. The most common CGA compound is 5-caffeoylquinate (5-CQA) [PMID 17333503]. Other main groups of CGAs identified in green coffee beans include other CQA isomers, as well as dicaffeoylquinic and feruloylquinic acid isomers [PMID 12861362]. CGAs fulfil various physiological roles in plants. For example, they are known to be involved in the protection of plants from abiotic stresses such as UV damage and in increased resistance to bacterial infections [PMID 15107863]. Biosynthesis of 5-CQA can be catalyzed by the cytochrome P450 enzyme, CYP98A36. However, that enzyme can only hydroxylate the chlorogenic acid precursor 4-coumaroyl quinate. Another enzyme, CYP98A35, is able to metabolize both 4-coumaroyl quinate and 4-coumaroylshikimate with the same efficiency. CGA biosynthesis and accumulation occurred mainly in the shoot tip and in the phloem of the vascular bundles. The biosynthetic activity of chlorogenic acids was clearly reduced in ripening and ripe seeds, especially in Coffea canephora [PMID 18069248]. An alternate pathway for CGA biosynthesis is described in chlorogenic acid biosynthesis II.
